LOC105173041 targets
Sesamum indicum, PlantRegMap

Product: myb-related protein 308
Method: promoter scan with the factor's binding motif, no further support

Genes with the motif in their promoter (764):
LOC105177233, LOC105174625, LOC105164556, LOC105167336, LOC105177484, LOC105175279, LOC105172096, LOC105176857, LOC105167682, LOC105174661, LOC105158196, LOC105161842, LOC105179687, LOC105172775, LOC105180090, LOC105177455, LOC105179237, LOC105157252, LOC105176138, LOC105166326, LOC105157425, LOC105170790, LOC105160243, LOC105178819, LOC105160317,
LOC105171209, LOC105157070, LOC105157374, LOC105164226, LOC105171844, LOC105156099, LOC105169225, LOC105168407, LOC105162960, LOC105174222, LOC105172712, LOC105168099, LOC105170060, LOC105174544, LOC105158328, LOC105161453, LOC105158387, LOC105156928, LOC105158928, LOC105178916, TRNAE-CUC, LOC105156745, LOC105164455, LOC105174563, LOC105171115,
LOC105157041, LOC105170576, LOC105165387, LOC105156388, LOC105164950, LOC105161787, LOC105167178, LOC105157593, LOC105164705, LOC105157693, LOC105165128, LOC105173033, LOC105162611, LOC105178441, LOC105169647, LOC105166775, LOC105171432, LOC105167604, LOC105161165, LOC105168077, LOC105169761, LOC105160076, LOC105159250, LOC105175727, TRNAR-UCU,
LOC105159006, LOC105157500, LOC105156395, LOC105178175, LOC105178380, LOC105162031, LOC105172848, LOC105172923, LOC105170552, LOC105170950, LOC105166680, LOC105174814, LOC105175530, LOC105159002, LOC105164033, LOC105165200, LOC105169155, LOC105157328, LOC105172566, LOC105161308, LOC105164978, LOC105180081, LOC105173253, LOC105168466, LOC105166624,
LOC105176497, TRNAI-UAU, LOC105159190, LOC105156323, LOC105165884, LOC105168236, LOC105157502, LOC105161587, LOC105159257, LOC105177979, LOC105179497, LOC105167134, LOC105170083, LOC105172461, LOC105171243, LOC105159613, LOC105169826, LOC105178884, LOC105157920, LOC105164919, TRNAP-AGG, LOC105162735, LOC105178418, LOC105169877, LOC105178059,
LOC105160106, LOC105179039, LOC105173796, LOC105176596, LOC105168363, LOC105165681, LOC105165534, LOC105157121, LOC105171306, LOC105171196, LOC105178959, LOC105155553, LOC105171651, LOC105169982, LOC105167703, LOC105160963, LOC105164667, LOC105174671, LOC105168430, LOC105172152, LOC105163057, LOC105174231, LOC105179440, LOC105171218, LOC105170158,
LOC105156822, LOC105172732, LOC105155188, LOC105163012, LOC105156827, LOC105170461, LOC105163204, LOC105156492, LOC105161795, LOC105156460, LOC105169832, LOC105179528, LOC105168415, LOC105171635, LOC105169022, LOC105179712, LOC105179955, LOC105175313, LOC105155728, LOC105165479, LOC105162969, LOC105174021, LOC105166974, LOC105173140, LOC105177016,
LOC105162781, LOC105157396, LOC105165469, LOC105157201, LOC105159049, LOC105169718, LOC105179380, LOC105156741, LOC105164745, LOC105162227, LOC105160138, LOC105179079, LOC105169481, LOC105163632, LOC105165589, LOC105174137, LOC105169526, LOC105177297, LOC105177303, LOC105177548, LOC105177235, LOC105165821, LOC105170647, LOC105170682, LOC105161169,
LOC105171376, LOC105174631, LOC105167625, LOC105159566, LOC105174521, LOC105177882, LOC105175955, LOC105156776, LOC105179625, LOC105163118, LOC105176684, LOC105179502, LOC105175217, LOC105172516, LOC105155894, LOC105155499, LOC105177943, LOC105159909, LOC105167993, LOC105158625, LOC105163697, LOC105161545, LOC105170132, LOC105167979, LOC105176861,
LOC105176717, LOC105166387, LOC105175927, LOC105176937, LOC105168654, LOC105168755, LOC105173440, LOC105169949, LOC105172007, LOC105177373, LOC105168722, LOC105160474, LOC105166446, LOC105172725, LOC105167003, LOC105156080, LOC105173934, LOC105166388, LOC105178012, LOC105160714, LOC105175520, LOC105163480, LOC105177960, LOC105171757, LOC105168275,
LOC105176713, LOC105157435, LOC105163359, TRNAS-GCU, LOC105164302, LOC105164429, LOC105170550, LOC105158555, LOC105177639, LOC105176831, LOC105156566, LOC105179070, LOC105169472, LOC105173525, LOC105160565, LOC105157815, LOC105166552, LOC105159011, LOC105166232, LOC105159382, LOC105179667, LOC105157843, LOC105165796, LOC105170861, LOC105178329,
LOC105180229, LOC105162842, LOC105171126, LOC105172309, LOC105157918, LOC105156725, LOC105171255, LOC105178557, LOC105165223, LOC105165558, LOC105171310, TRNAS-AGA, LOC105156609, LOC105174974, LOC105168131, LOC105160347, LOC105166793, LOC105174009, LOC105171175, LOC105167058, LOC105158816, LOC105160494, LOC105164118, LOC105164343, LOC105175436,
LOC105176573, LOC105171057, LOC105165072, LOC105171917, LOC105172001, LOC105170931, LOC105177291, LOC105157554, LOC105178827, LOC105173697, LOC105169410, LOC105162445, LOC105174677, LOC105165272, LOC105165523, LOC105176890, LOC105180122, LOC105172606, LOC105170246, LOC105173759, LOC105176832, LOC105168870, LOC105159007, LOC105163587, LOC105167020,
LOC105163621, LOC105175897, LOC105173847, LOC105169817, LOC105156841, LOC105163713, LOC105168745, LOC105175758, LOC105169929, LOC105170775, LOC105163126, LOC105174118, LOC105180022, LOC105167695, LOC105156632, LOC105155763, LOC105166843, LOC105162398, LOC105175315, LOC105166191, LOC105179352, LOC105155394, LOC105173240, LOC105166210, LOC105161263,
LOC105165730, LOC105163406, LOC105165858, LOC105158166, LOC105178769, LOC105165042, LOC105178410, LOC105170737, LOC105155623, LOC105168008, LOC105174291, LOC105174773, LOC105177042, LOC105172100, LOC105164923, LOC105172845, LOC105172076, LOC105161707, LOC105158203, LOC105155675, LOC105177991, LOC105159899, LOC105163656, LOC105170215, LOC105161455,
LOC105177371, LOC105164765, LOC105176171, LOC105176100, LOC105156968, LOC105164529, LOC105157187, LOC105175933, LOC105157759, LOC105157256, LOC105160185, LOC105173305, TRNAR-UCG, LOC105164759, LOC105178967, LOC105178476, LOC105169466, LOC105161089, LOC105171407, LOC105163607, LOC105167977, LOC105157941, LOC105178683, LOC105157192, LOC105163729,
LOC105178790, LOC105178559, LOC105173627, LOC105161595, LOC105163000, LOC105175961, LOC105179375, LOC105161747, LOC105178401, LOC105159421, LOC105172247, LOC105177702, LOC105176345, LOC105158190, LOC105163831, LOC105176278, LOC105164671, LOC105175475, LOC105178063, LOC105173423, LOC105160553, LOC105166955, LOC105174870, LOC105168489, LOC105178372,
LOC105176750, LOC105163504, LOC105165224, LOC105168408, LOC105179547, LOC105168246, LOC105158542, LOC105157617, LOC105170528, LOC105166525, LOC105160136, LOC105174901, LOC105159576, LOC105161349, LOC105166823, LOC105165923, LOC105174791, LOC105171658, LOC105169895, LOC105161940, LOC105174088, LOC105162244, LOC105168404, LOC105157910, LOC105159453,
LOC105157496, LOC105156405, LOC105173776, LOC105175731, LOC105157392, LOC105178873, TRNAL-CAA, LOC105169973, LOC105175548, LOC105157388, LOC105169756, LOC105173966, LOC105170867, LOC105175625, LOC105157353, LOC105173909, LOC105165972, TRNAQ-CUG, LOC105164338, LOC105155434, LOC105171392, LOC105171562, LOC105158109, LOC105157358, LOC105167141,
LOC105178490, LOC105160335, LOC105155453, LOC105164801, LOC105172754, LOC105171044, LOC105172278, LOC105160593, LOC105160409, LOC105176159, LOC105168383, LOC105158878, LOC105157078, LOC105163730, LOC105161299, LOC105167895, LOC105160765, LOC105161733, LOC105166625, LOC105159090, LOC105168319, LOC105162671, LOC105167245, LOC105174592, LOC105162785,
LOC105160300, LOC105176183, LOC105155676, LOC105171443, LOC105164596, LOC105158468, LOC105162272, LOC105164080, LOC105158064, LOC105177756, LOC105164810, LOC105180130, LOC105157431, LOC105169239, LOC105156402, LOC105172112, LOC105176341, LOC105162166, LOC105177456, LOC105158279, LOC105155466, LOC105178860, TRNAC-GCA, LOC105176498, LOC105178549,
LOC105159052, LOC105173370, LOC105168331, LOC105174054, LOC105171691, LOC105178894, LOC105166545, LOC105171156, LOC105161026, LOC105175546, LOC105179957, LOC105166089, LOC105175535, LOC105171572, LOC105165543, LOC105157614, LOC105177105, LOC105159104, LOC105163604, LOC105158649, LOC105162798, LOC105158842, LOC105156488, LOC105162623, LOC105177767,
LOC105173398, LOC105177144, LOC105178212, LOC105170609, LOC105180234, LOC105165939, LOC105170377, LOC105164581, LOC105168651, LOC105161899, LOC105178368, LOC105161376, LOC105161965, LOC105155713, LOC105162321, LOC105173029, LOC105171451, LOC105175276, LOC105161317, LOC105178603, LOC105162494, LOC105156010, LOC105161798, LOC105179944, LOC105171871,
LOC105177259, LOC105171250, LOC105169509, LOC105157659, LOC105170448, LOC105169789, LOC105174670, LOC105166548, LOC105157417, LOC105172454, LOC105174232, LOC105174512, LOC105175109, LOC105155398, LOC105166057, LOC105156940, LOC105176326, LOC105171137, LOC105171745, LOC105169503, LOC105175650, LOC105179475, LOC105178680, LOC105177288, LOC105163150,
LOC105160343, LOC105163667, LOC105173185, LOC105174626, LOC105171260, LOC105169735, LOC105166235, LOC105179520, LOC105155595, LOC105155208, LOC105176306, LOC105167055, LOC105159015, LOC105175387, LOC105161033, LOC105157452, LOC105174969, LOC105176043, LOC105163295, LOC105173151, LOC105158425, LOC105163635, LOC105170310, LOC105163849, LOC105162535,
LOC105161359, LOC105159189, LOC105164457, TRNAW-CCA, LOC105162071, LOC105177814, LOC105175316, LOC105171377, LOC105171927, LOC105171460, LOC105176725, LOC105168042, LOC105167559, LOC105172444, LOC105156856, LOC105179886, LOC105166170, LOC105170359, LOC105162862, LOC105171910, LOC105180078, LOC105165894, LOC105156927, LOC105161172, LOC105157758,
LOC105180134, LOC105158327, LOC105178913, LOC105179002, LOC105179847, LOC105174839, LOC105168788, LOC105168033, LOC105164659, LOC105169692, LOC105166996, LOC105157117, LOC105164451, LOC105165018, LOC105172702, LOC105157510, LOC105180045, LOC105167129, LOC105171201, LOC105164764, LOC105166984, LOC105165321, LOC105179323, LOC105176402, LOC105170522,
LOC105173034, LOC105174660, LOC105163441, LOC105157413, LOC105159157, LOC105155295, LOC105168757, LOC105161074, LOC105157698, LOC105174256, LOC105172743, LOC105170798, LOC105170244, LOC105158216, LOC105168249, LOC105161606, LOC105174838, LOC105171264, LOC105170607, LOC105167858, LOC105167036, LOC105158969, LOC105165035, LOC105159657, LOC105165468,
LOC105167268, LOC105166901, LOC105159424, LOC105173321, LOC105165411, LOC105168444, LOC105161079, LOC105161692, LOC105157940, LOC105163979, LOC105176426, LOC105178931, LOC105174214, LOC105164412, LOC105167505, LOC105170167, LOC105169707, LOC105158650, LOC105175743, LOC105170250, LOC105174468, LOC105156342, LOC105165910, LOC105167894, LOC105164752,
LOC105175237, LOC105173367, LOC105167534, TRNAV-AAC, LOC105158671, LOC105173318, LOC105168062, LOC105164400, LOC105155510, LOC105176627, LOC105156118, LOC105165080, LOC105170853, LOC105164213, LOC105168295, LOC105158843, LOC105177060, LOC105160027, TRNAA-AGC, LOC105168842, LOC105158067, LOC105157390, LOC105160470, LOC105177295, LOC105157470,
LOC105157901, LOC105156134, LOC105179172, LOC105159719, LOC105157241, LOC105180124, LOC105177164, LOC105158313, LOC105176445, LOC105169111, LOC105177457, LOC105177569, LOC105156610, LOC105170902
